Organism: Cucumis sativus L.
Source: MapMan bin assignment (PLAZA 5.0)

Genes assigned to this bin (1):
- CsaV3_1G046260

MapMan bin: Photosynthesis > photophosphorylation > chlororespiration > NADH dehydrogenase-like (NDH) complex > assembly and maintenance > ndhA-specific mRNA splicing factor
Identifier: 1.1.8.1.6.1
Parent bin: Photosynthesis > photophosphorylation > chlororespiration > NADH dehydrogenase-like (NDH) complex > assembly and maintenance
